SRR22360834_bin.10 (ParkinsonLab/Chicken_microbiome): 3-chlorotoluene degradation II
Organism: Candidatus Heritagella intestinalis
8 reactions and 2 genes.

- H2O + NAD + p-Hydroxybenzaldehyde <-> 2 H+ + NADH + 4-Hydroxybenzoate in the cytosol. 4-hydroxybenzaldehyde:NAD+ oxidoreductase (EC 1.2.1.28), encoded by k141_61398_4007_2709. KEGG R01293; MetaNetX MNXR105209.
- H2O + NAD + Benzaldehyde <-> 2 H+ + NADH + Benzoate in the cytosol. Benzaldehyde:NAD+ oxidoreductase (EC 1.2.1.28), encoded by k141_61398_4007_2709. KEGG R01419, R01486; MetaNetX MNXR96365.
- NAD + 2-phenylethanol <-> H+ + NADH + alpha-Tolualdehyde in the cytosol. Phenylethylalcohol:NAD+ oxidoreductase (EC 1.1.1.1), encoded by k141_36751_2052_907. KEGG R02611; MetaNetX MNXR95722.
- NAD + Tyrosol <-> H+ + NADH + 4-Hydroxyphenylacetaldehyde in the cytosol. 4-Hydroxyphenylethanol:NAD+ oxidoreductase (EC 1.1.1.1), encoded by k141_36751_2052_907. KEGG R04304; MetaNetX MNXR108795.
- H2O + NADP + p-Tolualdehyde <-> 2 H+ + NADPH + Toluate in the cytosol. p-Methylbenzaldehyde:NADP+ oxidoreductase (EC 1.2.1.7), encoded by k141_61398_4007_2709. KEGG R05289; MetaNetX MNXR109459.
- H2O + NADP + o-Tolualdehyde <-> 2 H+ + NADPH + o-Toluate in the cytosol. rxn03934 (EC 1.2.1.7), encoded by k141_61398_4007_2709. KEGG R05663; MetaNetX MNXR109745.
- H2O + NADP + m-Tolualdehyde <-> 2 H+ + NADPH + m-toluate in the cytosol. rxn03935 (EC 1.2.1.7), encoded by k141_61398_4007_2709. KEGG R05664; MetaNetX MNXR109746.
- H2O + NAD + 3-Hydroxybenzaldehyde <-> 2 H+ + NADH + 3-Hydroxybenzoate in the cytosol. 3-hydroxybenzaldehyde:NAD+ oxidoreductase (EC 1.2.1.28), encoded by k141_61398_4007_2709. KEGG R07667; MetaNetX MNXR111262.

Genes: k141_61398_4007_2709, k141_36751_2052_907